One subsystem of AGORA2 Carnobacterium maltaromaticum ATCC 35586, a genome-scale metabolic model of Carnobacterium maltaromaticum ATCC 35586, version 2.01: 3 reactions and 4 genes.

- NAD+ + Prephenate => 3-(4-hydroxyphenyl)pyruvate + CO2 + NADH in the cytosol. prephenate dehydrogenase (EC 1.3.1.12), encoded by KQG_RS0113135. MetaNetX MNXR4402.
- 2-Oxoglutarate + L-tyrosine <=> 3-(4-hydroxyphenyl)pyruvate + L-glutamate in the cytosol. Tyrosine Transaminase (EC 2.6.1.1, 2.6.1.5, 2.6.1.57, 2.6.1.9), encoded by KQG_RS0111000 or KQG_RS0117255 or KQG_RS0105235. KEGG R00734; MetaNetX MNXR105000.
- NADP+ + Prephenate => 3-(4-hydroxyphenyl)pyruvate + CO2 + NADPH in the cytosol. PrephenateNADP+ oxidoreductase(decarboxylating) (EC 1.3.1.13), encoded by KQG_RS0113135. MetaNetX MNXR4403.

Subsystem: Tyrosine metabolism